Organism: Fragaria vesca
Source: MapMan bin assignment (PLAZA 5.0)

Genes assigned to this bin (1):
- FvH4_1g18980

MapMan bin: Coenzyme metabolism > molybdenum cofactor biosynthesis > molybdopterin biosynthesis > molybdopterin synthase complex > catalytic component CNX6
Identifier: 7.1.2.2.1
Parent bin: Coenzyme metabolism > molybdenum cofactor biosynthesis > molybdopterin biosynthesis > molybdopterin synthase complex
